1-deoxy-D-xylulose 5-phosphate biosynthesis in Burkholderia vietnamiensis G4

Class: Metabolic intermediate biosynthesis. Proteins placed by automatic annotation (unreviewed entries).

Sub-pathway: 1-deoxy-D-xylulose 5-phosphate from D-glyceraldehyde 3-phosphate and pyruvate
Step 1 of 1: 1-deoxy-D-xylulose-5-phosphate synthase (EC 2.2.1.7). Genes: dxs (Bcep1808_4257, A4JLT4)
  D-glyceraldehyde 3-phosphate + pyruvate + H(+) = 1-deoxy-D-xylulose 5-phosphate + CO2 [RHEA:12605]
